Organism: Brucella anthropi ATCC 49188. Proteins placed by automatic annotation (unreviewed entries).

Member: mannonate dehydratase (EC 4.2.1.8). Genes: uxuA (Oant_4095, A6X6E3)
  D-mannonate = 2-dehydro-3-deoxy-D-gluconate + H2O [RHEA:20097]

Pathway: pentose and glucuronate interconversion (carbohydrate metabolism) in Brucella anthropi ATCC 49188.
